Organism: Panicum hallii
Source: MapMan bin assignment (PLAZA 5.0)

Genes assigned to this bin (6):
Pahal.3G231600, Pahal.4G007500, Pahal.5G120300, Pahal.5G408300, Pahal.7G254300, Pahal.9G213100

MapMan bin: Cell cycle organisation > cell cycle control > cyclin-dependent regulation > cyclin activities > cyclin (CYCB)
Identifier: 13.1.1.1.2
Parent bin: Cell cycle organisation > cell cycle control > cyclin-dependent regulation > cyclin activities
